A KEGG organism pathway
Organism: Streptomyces qinzhouensis (Prokaryotes > Bacteria > Actinomycetota > Streptomyces)
Derived from the reference map by orthology, which does not show that the pathway is active here.

[Reaction sequence 1]
(1) Acetyl-CoA <=> Acetoacetyl-CoA. 2 Acetyl-CoA <=> CoA + Acetoacetyl-CoA (R00238, EC 2.3.1.9). Catalysed by acetyl-CoA C-acetyltransferase: FQU76_00850, FQU76_12030, FQU76_23950, FQU76_29150.
(2) Acetoacetyl-CoA + Acetyl-CoA => (S)-3-Hydroxy-3-methylglutaryl-CoA. (S)-3-Hydroxy-3-methylglutaryl-CoA + CoA <=> Acetyl-CoA + H2O + Acetoacetyl-CoA (R01978, EC 2.3.3.10). Catalysed by hydroxymethylglutaryl-CoA synthase: FQU76_00365, FQU76_32145, FQU76_33375.
(3) (S)-3-Hydroxy-3-methylglutaryl-CoA => (R)-Mevalonate. (R)-Mevalonate + CoA + 2 NADP+ <=> (S)-3-Hydroxy-3-methylglutaryl-CoA + 2 NADPH + 2 H+ (R02082, EC 1.1.1.34). Catalysed by hydroxymethylglutaryl-CoA reductase (NADPH): FQU76_00360, FQU76_32140, FQU76_33380.
(4) (R)-Mevalonate => (R)-5-Phosphomevalonate. ATP + (R)-Mevalonate <=> ADP + (R)-5-Phosphomevalonate (R02245, EC 2.7.1.36). Catalysed by mevalonate kinase: mvk (FQU76_00340), mvk (FQU76_32120), mvk (FQU76_33400).
(5) (R)-5-Phosphomevalonate => (R)-5-Diphosphomevalonate. ATP + (R)-5-Phosphomevalonate <=> ADP + (R)-5-Diphosphomevalonate (R03245, EC 2.7.4.2). Catalysed by phosphomevalonate kinase: FQU76_00350, FQU76_32130, FQU76_33390.
(6) (R)-5-Diphosphomevalonate => Isopentenyl diphosphate. ATP + (R)-5-Diphosphomevalonate <=> ADP + Orthophosphate + Isopentenyl diphosphate + CO2 (R01121, EC 4.1.1.33). Catalysed by diphosphomevalonate decarboxylase: mvaD (FQU76_00345), mvaD (FQU76_32125), mvaD (FQU76_33395).
(7) Isopentenyl diphosphate <=> Dimethylallyl diphosphate (R01123, EC 5.3.3.2). Catalysed by isopentenyl-diphosphate Delta-isomerase: fni (FQU76_00355), FQU76_29250, FQU76_32135, fni (FQU76_33385).

[Reaction sequence 2]
(1) Dimethylallyl diphosphate + Isopentenyl diphosphate => Geranyl diphosphate. Dimethylallyl diphosphate + Isopentenyl diphosphate <=> Diphosphate + Geranyl diphosphate (R01658, EC 2.5.1.1). Catalysed by geranylgeranyl diphosphate synthase, type I: FQU76_00305, FQU76_13205, FQU76_13595, FQU76_23310, FQU76_29305, FQU76_29490, FQU76_32150, FQU76_33435.
(2) Geranyl diphosphate + Isopentenyl diphosphate => trans,trans-Farnesyl diphosphate. Geranyl diphosphate + Isopentenyl diphosphate <=> Diphosphate + trans,trans-Farnesyl diphosphate (R02003, EC 2.5.1.10). Catalysed by geranylgeranyl diphosphate synthase, type I: FQU76_00305, FQU76_13205, FQU76_13595, FQU76_23310, FQU76_29305, FQU76_29490, FQU76_32150, FQU76_33435.
(3) trans,trans-Farnesyl diphosphate + Isopentenyl diphosphate => Geranylgeranyl diphosphate. trans,trans-Farnesyl diphosphate + Isopentenyl diphosphate <=> Diphosphate + Geranylgeranyl diphosphate (R02061, EC 2.5.1.29). Catalysed by geranylgeranyl diphosphate synthase, type I: FQU76_00305, FQU76_13205, FQU76_13595, FQU76_23310, FQU76_29305, FQU76_29490, FQU76_32150, FQU76_33435.

[Reaction sequence 3 (genes listed for only part of it)]
(1) D-Glyceraldehyde 3-phosphate + Pyruvate <=> 1-Deoxy-D-xylulose 5-phosphate. Pyruvate + D-Glyceraldehyde 3-phosphate <=> 1-Deoxy-D-xylulose 5-phosphate + CO2 (R05636, EC 2.2.1.7). Catalysed by 1-deoxy-D-xylulose-5-phosphate synthase: dxs (FQU76_26955).
(2) 1-Deoxy-D-xylulose 5-phosphate => 2-C-Methyl-D-erythritol 4-phosphate. 2-C-Methyl-D-erythritol 4-phosphate + NADP+ <=> 1-Deoxy-D-xylulose 5-phosphate + NADPH + H+ (R05688, EC 1.1.1.267). Catalysed by 1-deoxy-D-xylulose-5-phosphate reductoisomerase: FQU76_25300.
(3) 2-C-Methyl-D-erythritol 4-phosphate => 4-(Cytidine 5'-diphospho)-2-C-methyl-D-erythritol. 2-C-Methyl-D-erythritol 4-phosphate + CTP <=> 4-(Cytidine 5'-diphospho)-2-C-methyl-D-erythritol + Diphosphate (R05633, EC 2.7.7.60). Catalysed by 2-C-methyl-D-erythritol 4-phosphate cytidylyltransferase: FQU76_14690.
(4) 4-(Cytidine 5'-diphospho)-2-C-methyl-D-erythritol => 2-Phospho-4-(cytidine 5'-diphospho)-2-C-methyl-D-erythritol. 4-(Cytidine 5'-diphospho)-2-C-methyl-D-erythritol + ATP <=> 2-Phospho-4-(cytidine 5'-diphospho)-2-C-methyl-D-erythritol + ADP (R05634, EC 2.7.1.148). Catalysed by 4-diphosphocytidyl-2-C-methyl-D-erythritol kinase: FQU76_12395.
(5) 2-Phospho-4-(cytidine 5'-diphospho)-2-C-methyl-D-erythritol => 2-C-Methyl-D-erythritol 2,4-cyclodiphosphate. Reaction R05637. No gene is listed for this step.
(6) 2-C-Methyl-D-erythritol 2,4-cyclodiphosphate => 1-Hydroxy-2-methyl-2-butenyl 4-diphosphate. 2-C-Methyl-D-erythritol 2,4-cyclodiphosphate + 2 Reduced ferredoxin <=> 1-Hydroxy-2-methyl-2-butenyl 4-diphosphate + H2O + 2 Oxidized ferredoxin (R08689, EC 1.17.7.1). Catalysed by (E)-4-hydroxy-3-methylbut-2-enyl-diphosphate synthase: ispG (FQU76_25310). Alternatively: 1-Hydroxy-2-methyl-2-butenyl 4-diphosphate + H2O + Oxidized flavodoxin <=> 2-C-Methyl-D-erythritol 2,4-cyclodiphosphate + Reduced flavodoxin (R10859, EC 1.17.7.3). Catalysed by (E)-4-hydroxy-3-methylbut-2-enyl-diphosphate synthase: ispG.
(7) 1-Hydroxy-2-methyl-2-butenyl 4-diphosphate => Isopentenyl diphosphate. 1-Hydroxy-2-methyl-2-butenyl 4-diphosphate + 2 Reduced ferredoxin + 2 H+ <=> Isopentenyl diphosphate + 2 Oxidized ferredoxin + H2O (R05884, EC 1.17.7.4). Catalysed by 4-hydroxy-3-methylbut-2-en-1-yl diphosphate reductase: FQU76_22555.
(8) Isopentenyl diphosphate <=> Dimethylallyl diphosphate. Reaction R01123 (fni, FQU76_29250, FQU76_32135), as in step 7 of reaction sequence 1.

[Further reactions]
trans-Anhydromevalonate 5-phosphate => Isopentenyl phosphate. trans-Anhydromevalonate 5-phosphate <=> Isopentenyl phosphate + CO2 (R12895, EC 4.1.1.126). Catalysed by flavin prenyltransferase: FQU76_11595, FQU76_20060.
Geranyl diphosphate + Isopentenyl diphosphate => 2-cis,6-trans-Farnesyl diphosphate. Geranyl diphosphate + Isopentenyl diphosphate <=> 2-cis,6-trans-Farnesyl diphosphate + Diphosphate (R08528, EC 2.5.1.68). Catalysed by short-chain Z-isoprenyl diphosphate synthase: FQU76_01635, FQU76_22405.
1-Hydroxy-2-methyl-2-butenyl 4-diphosphate => Dimethylallyl diphosphate. Dimethylallyl diphosphate + 2 Oxidized ferredoxin + H2O <=> 1-Hydroxy-2-methyl-2-butenyl 4-diphosphate + 2 Reduced ferredoxin + 2 H+ (R08210, EC 1.17.7.4). Catalysed by 4-hydroxy-3-methylbut-2-en-1-yl diphosphate reductase: FQU76_22555.
trans,trans-Farnesyl diphosphate => di-trans,poly-cis-Undecaprenyl diphosphate. trans,trans-Farnesyl diphosphate + 8 Isopentenyl diphosphate <=> di-trans,poly-cis-Undecaprenyl diphosphate + 8 Diphosphate (R06447, EC 2.5.1.31). Catalysed by undecaprenyl diphosphate synthase: FQU76_09045.

The pathway described above: Terpenoid backbone biosynthesis - Streptomyces qinzhouensis
KEGG pathway sqz00900
Class: Metabolism > Metabolism of terpenoids and polyketides

[Modules complete in this genome]
C10-C20 isoprenoid biosynthesis, bacteria (M00364)
C10-C20 isoprenoid biosynthesis, archaea (M00365)
C5 isoprenoid biosynthesis, mevalonate pathway (M00095)
